One subsystem of 2817478.3 (emmamglass/ProbioticsAndWomensHealth), a genome-scale metabolic model of Bacillus hominis: 9 reactions and 34 genes.
The model file names no subsystems; reactions are grouped by the subsystem or pathway that their identifiers have in BiGG, VMH, KEGG or MetaCyc, so a group may be only a fragment of its pathway.
Gene identifiers with a prefix, such as bmyo:BG05_3810, appear to be sequence matches in KEGG and can belong to other species.

1. primary_alcohol:NAD+ oxidoreductase, EC 1.1.1.1, 1.1.1.71
   1-Alcohol + NAD ⇌ NADH + H+ + RCHO  (cytosol)
   Genes: bmyo:BG05_3810 or bwe:BcerKBAB4_2089 or lfu:HR49_11570 or bcb:BCB4264_A3507 or bww:bwei_0568 or bcr:BCAH187_C0241 or reh:H16_B1699 or bpe:BP0777 or bcr:BCAH187_A3528 or bcef:BcrFT9_02038 or btk:BT9727_0165

2. Aldehyde:NAD+ oxidoreductase, EC 1.2.1.3, 1.2.1.5
   RCHO + H2O + NAD ⇌ Fatty acid + NADH + 2 H+  (cytosol)
   Genes: bal:BACI_c27950 or bcr:BCAH187_A3572 or btro:FJR70_05010 or btro:FJR70_28700 or bcr:BCAH187_A3579 or sld:T261_0279

3. Acetyl-Coa C-Acyltransferase, Putative / 3-Ketoacyl-Coa Thiolase, Putative, EC 2.3.1.9
   2 Acetyl-CoA ⇌ CoA + Acetoacetyl-CoA  (cytosol)
   Genes: bwd:CT694_28725 or bnc:BCN_3441 or bwd:CT694_21650

4. Long-Chain-3-Hydroxyacyl-Coa Dehydrogenase, EC 1.1.1.211, 1.1.1.35
   NAD + (S)-3-Hydroxybutyryl-CoA ⇌ NADH + H+ + Acetoacetyl-CoA  (cytosol)
   Genes: bwe:BcerKBAB4_4835 or cbw:RR42_s3042

5. Butanoyl-CoA:oxygen 2-oxidoreductase, EC 1.3.3.6, 1.3.8.1, 1.3.99.-
   FAD + Butyryl-CoA ⇌ Crotonyl-CoA + FADH2  (cytosol)
   Genes: boz:DBV39_08730 or btk:BT9727_2128 or ctet:BN906_02282 or eat:EAT1b_0815 or ctc:CTC_01387 or gli:GLN3_09685 or btk:BT9727_2327 or bwe:BcerKBAB4_5139

6. Probable Enoyl-Coa Hydratase/Isomerase, EC 4.2.1.-, 4.2.1.17, 4.2.1.55
   Crotonyl-CoA + H2O ⇌ (S)-3-Hydroxybutyryl-CoA  (cytosol)
   Genes: bwe:BcerKBAB4_4352 or bson:S101395_02532 or bww:bwei_2057 or dex:HWD60_13890

7. Lauroyl-CoA:(acceptor) 2,3-oxidoreductase, EC 1.3.3.6, 1.3.99.-, 1.3.99.13
   FADH2 + (2E)-Dodecenoyl-CoA → Lauroyl-CoA + FAD  (cytosol)
   Genes: boz:DBV39_08730 or btk:BT9727_2128 or btk:BT9727_2327

8. Octanoyl-CoA:oxygen 2-oxidoreductase, EC 1.3.3.6, 1.3.99.-, 1.3.99.13
   FADH2 + (2E)-Octenoyl-CoA → Octanoyl-CoA + FAD  (cytosol)
   Genes: boz:DBV39_08730 or btk:BT9727_2128 or btk:BT9727_2327

9. Decanoyl-CoA:(acceptor) 2,3-oxidoreductase, EC 1.3.3.6, 1.3.99.-, 1.3.99.13
   FADH2 + (2E)-Decenoyl-CoA → Decanoyl-CoA + FAD  (cytosol)
   Genes: boz:DBV39_08730 or btk:BT9727_2128 or btk:BT9727_2327

Genes: bal:BACI_c27950, bcr:BCAH187_A3572, btro:FJR70_05010, btro:FJR70_28700, bcr:BCAH187_A3579, sld:T261_0279, bwe:BcerKBAB4_4352, bson:S101395_02532, bww:bwei_2057, dex:HWD60_13890, bmyo:BG05_3810, bwe:BcerKBAB4_2089, lfu:HR49_11570, bcb:BCB4264_A3507, bww:bwei_0568, bcr:BCAH187_C0241, reh:H16_B1699, bpe:BP0777, bcr:BCAH187_A3528, bcef:BcrFT9_02038, btk:BT9727_0165, bwd:CT694_28725, bnc:BCN_3441, bwd:CT694_21650, bwe:BcerKBAB4_4835, cbw:RR42_s3042, boz:DBV39_08730, btk:BT9727_2128, ctet:BN906_02282, eat:EAT1b_0815, ctc:CTC_01387, gli:GLN3_09685, btk:BT9727_2327, bwe:BcerKBAB4_5139

Subsystem: Fatty Acid Degradation